(S)-3-hydroxy-3-methylglutaryl-CoA degradation in Capronia epimyces CBS 606.96

Class: Metabolic intermediate metabolism. Proteins placed by automatic annotation (unreviewed entries).

Sub-pathway: acetoacetate from (S)-3-hydroxy-3-methylglutaryl-CoA
Step 1 of 1: hydroxymethylglutaryl-CoA lyase (EC 4.1.3.4). Genes: A1O3_10203 (W9XI69), A1O3_02075 (W9YID0), A1O3_04168 (W9YY30)
  (3S)-3-hydroxy-3-methylglutaryl-CoA = acetoacetate + acetyl-CoA [RHEA:24404]
